Dimethylallyl diphosphate biosynthesis in Brachybacterium vulturis

Class: Isoprenoid biosynthesis. Proteins placed by automatic annotation (unreviewed entries).

Sub-pathway: dimethylallyl diphosphate from (2E)-4-hydroxy-3-methylbutenyl diphosphate
Step 1 of 1: 4-hydroxy-3-methylbut-2-enyl diphosphate reductase (EC 1.17.7.4). Genes: ispH (CFK38_07305, A0A291GN16)
  dimethylallyl diphosphate + 2 oxidized [2Fe-2S]-[ferredoxin] + H2O = (2E)-4-hydroxy-3-methylbut-2-enyl diphosphate + 2 reduced [2Fe-2S]-[ferredoxin] + 2 H(+) [RHEA:24825]
  isopentenyl diphosphate + 2 oxidized [2Fe-2S]-[ferredoxin] + H2O = (2E)-4-hydroxy-3-methylbut-2-enyl diphosphate + 2 reduced [2Fe-2S]-[ferredoxin] + 2 H(+) [RHEA:24488]

Sub-pathway: dimethylallyl diphosphate from isopentenyl diphosphate
Step 1 of 1: isopentenyl-diphosphate Delta-isomerase (EC 5.3.3.2). Genes: idi (CFK38_00485, A0A291GJD6)
  isopentenyl diphosphate = dimethylallyl diphosphate [RHEA:23284]
